Organism: Corchorus capsularis
Source: CcapsularisCyc enzyme list, placed on PMN pathways by enzyme name (computationally predicted pathway/genome database)

Steps:
1. prenyl diphosphate <=> 3-methylbut-3-en-1-yl diphosphate (EC 5.3.3.2)
   enzyme: isopentenyl-diphosphate Delta-isomerase, encoded by CCACVL1_11438, CCACVL1_14717
2. prenyl diphosphate + 3-methylbut-3-en-1-yl diphosphate => geranyl diphosphate + diphosphate (EC 2.5.1.1)
   enzyme: geranyl diphosphate synthase, encoded by CCACVL1_02021, CCACVL1_26228, CCACVL1_18958
3. geranyl diphosphate + 3-methylbut-3-en-1-yl diphosphate => (2E,6E)-farnesyl diphosphate + diphosphate (EC 2.5.1.10)
   enzyme: farnesyl diphosphate synthase, encoded by CCACVL1_02021, CCACVL1_11184, CCACVL1_26228, CCACVL1_03580
   follows step 1

Genes (7): CCACVL1_11438, CCACVL1_14717, CCACVL1_02021, CCACVL1_26228, CCACVL1_18958, CCACVL1_11184, CCACVL1_03580

The pathway described above is: trans, trans-farnesyl diphosphate biosynthesis

Identifier: PWY-5123
Synonyms: FPP biosynthesis
Pathway class: All-Trans-Farnesyl-PP-Biosynthesis
Part of: superpathway of geranylgeranyldiphosphate biosynthesis I (via mevalonate); superpathway of geranylgeranyl diphosphate biosynthesis II (via MEP)
Linked pathways: prenyl diphosphate -> methylerythritol phosphate pathway I
Evidence in the reference record: experimental

Summary (from the reference record of this pathway):
General Information: Farnesyl pyrophosphate (FPP) is a crucial compound involved in the biosynthesis of a variety of terpenoids including sesquiterpenoids and sterols. Moreover, FPP is also used in posttranslational modifications of proteins (farnesylation) which is believed to act as a membrane attachment device. The biosynthesis of FPP is largely thought to occur in the cytosol where sesquiterpenoids and sterols are produced. This cytosolic FPP is synthesized from the condensation of DMAPP (dimethylallyl pyrophosphate) and two molecules of IPP (isopentenyl pyrophosphate) originating from the mevalonate pathway I [PMID 16179482, 11289612]. However, FPP is also found in other plant organelles (plastids and mitochondria [PMID 14630967, 16179482]) where IPP and DMAPP may also originate from the methylerythritol phosphate pathway I instead of the mevalonate pathway. The synthesis of FPP is the result of two head-to-tail condensation reactions: first GPP (geranyl pyrophosphate) is formed from the condensation of DMAPP and IPP; another IPP molecule is then added to form FPP.
